Organism: Caldicellulosiruptor saccharolyticus DSM 8903, genome GCF_000016545.1 (Clostridia); 10 of 16 orthologous groups of one pathway present.

- RsmA, 16S rRNA A1518 and A1519 N6-dimethyltransferase RsmA/KsgA/DIM1 (COG0030; EC 2.1.1.182): CSAC_RS01370 (WP_148203701.1, 288 aa)
- RsmB, 16S rRNA C967 or C1407 C5-methylase, RsmB/RsmF family (COG0144; EC 2.1.1.176): CSAC_RS09020 (WP_011917303.1, 455 aa), CSAC_RS10495 (WP_266166120.1, 423 aa)
- RsmD, 16S rRNA G966 N2-methylase RsmD (COG0742; EC 2.1.1.171): CSAC_RS09055 (WP_011917310.1, 184 aa)
- RsmE, 16S rRNA U1498 N3-methylase RsmE (COG1385; EC 2.1.1.193): CSAC_RS08870 (WP_011917276.1, 242 aa)
- RsmG, 16S rRNA G527 N7-methylase RsmG (COG0357; EC 2.1.1.170): CSAC_RS14055 (WP_041722985.1, 238 aa)
- RmsH, 16S rRNA C1402 N4-methylase RsmH (COG0275; EC 2.1.1.199): CSAC_RS04655 (WP_011916477.1, 307 aa)
- RsmI, 16S rRNA C1402 (ribose-2'-O) methylase RsmI (COG0313; EC 2.1.1.198): CSAC_RS12240 (WP_011917920.1, 286 aa)
- RimM, 16S rRNA maturation factor RimM (COG0806): CSAC_RS10860 (WP_011917668.1, 169 aa)
- RsuA, 16S rRNA U516 or 23S rRNA U2605 pseudouridylate synthase RsuA (COG1187; EC 5.4.99.19): CSAC_RS08885 (WP_041722836.1, 230 aa), CSAC_RS09025 (WP_011917304.1, 232 aa)
- YbeY, 16S rRNA maturation RNase YbeY (COG0319): CSAC_RS09295 (WP_011917358.1, 158 aa)
Not found in this genome: RsmC (COG2813), IMP4 (COG2136), Nop10 (COG2260), Tsr3 (COG2042), GAR1 (COG3277), RlmE (COG0293)

Pathway or system: 16S rRNA modification.
